One subsystem of AGORA2 Propionibacterium avidum ATCC 25577, a genome-scale metabolic model of Propionibacterium avidum ATCC 25577, version 2.01: 15 reactions and 32 genes.
Reactions are grouped by the subsystem they have in other AGORA2 strains.

1. D-Fructose 2-phosphate phosphatase
   beta-D-Fructose 2-phosphate + H2O <-> D-Fructose + H+ + phosphate  (cytoplasm)
   Genes: WP_023032618.1

2. Hexokinase (D-Fructose:ATP), EC 2.7.1.1, 2.7.1.4
   ATP + D-Fructose -> ADP + D-Fructose 6-phosphate + H+  (cytoplasm)
   KEGG R00867; MetaNetX MNXR100614

3. ADP:D-fructose-6-phosphate 1-phosphotransferase
   ADP + D-Fructose 6-phosphate <-> AMP + D-Fructose 1,6-bisphosphate + H+  (cytoplasm)
   Genes: WP_004810090.1 or HMPREF9153_RS05125

4. Mannose-6-Phosphate Isomerase, EC 5.3.1.8
   D-Mannose 6-phosphate <-> D-Fructose 6-phosphate  (cytoplasm)
   Genes: HMPREF9153_RS03315 or HMPREF9153_RS07180 or HMPREF9153_RS05085 or WP_004810071.1 or WP_004810760.1
   KEGG R01819; MetaNetX MNXR101382

5. Ketohexokinase, EC 2.7.1.3
   ATP + D-Fructose -> ADP + D-Fructose 1-phosphate + H+  (cytoplasm)
   Genes: HMPREF9153_RS01945 or HMPREF9153_RS04020
   Rhea 18148; KEGG R00866; MetaNetX MNXR100936

6. D-Fructose 1-Phosphate D-Glyceraldehyde-3-Phosphate-Lyase, EC 4.1.2.13
   D-Fructose 1-phosphate <-> Dihydroxyacetone phosphate + D-Glyceraldehyde  (cytoplasm)
   Genes: HMPREF9153_RS03055
   Rhea 30854; KEGG R02568; MetaNetX MNXR99460

7. Triokinase, EC 2.7.1.28
   ATP + D-Glyceraldehyde -> ADP + Glyceraldehyde 3-phosphate + H+  (cytoplasm)
   Genes: HMPREF9153_RS05800 or HMPREF9153_RS10840 or HMPREF9153_RS05220 or HMPREF9153_RS04810 or WP_036901541.1 or HMPREF9153_RS06240 or HMPREF9153_RS09000
   KEGG R01059; MetaNetX MNXR104940

8. xylose isomerase, EC 5.3.1.5
   D-glucose <-> D-Fructose  (cytoplasm)
   Genes: WP_004809549.1 or HMPREF9153_RS03670
   MetaNetX MNXR93649

9. ATP:erythritol 4-phosphotransferase
   ATP + Erythritol <-> ADP + D-Erythritol 4-phosphate  (cytoplasm)
   Genes: WP_004809962.1 or HMPREF9153_RS04835

10. Fructose-2, 6-Bisphosphate 2-Phosphatase, EC 3.1.3.46
   beta-D-fructofuranose 2,6-bisphosphate(4-) + H2O -> D-Fructose 6-phosphate + phosphate  (cytoplasm)
   Genes: HMPREF9153_RS03405 or WP_036979984.1 or HMPREF9153_RS00635
   KEGG R02731; MetaNetX MNXR99466

11. Fucokinase, EC 2.7.1.52
   ATP + L-fucose -> ADP + L-Fucose 1-phosphate + H+  (cytoplasm)
   Genes: HMPREF9153_RS05680 or WP_004810268.1
   MetaNetX MNXR99595

12. Hexokinase (D-Mannose:ATP), EC 2.7.1.1, 2.7.1.7
   ATP + D-Mannose -> ADP + H+ + D-Mannose 6-phosphate  (cytoplasm)
   Rhea 11031; KEGG R01326; MetaNetX MNXR95795

13. Phosphomannomutase, EC 5.4.2.8
   D-Mannose 1-phosphate <-> D-Mannose 6-phosphate  (cytoplasm)
   Genes: WP_004808893.1
   Rhea 11143; KEGG R01818; MetaNetX MNXR101729

14. mannose-1-phosphate guanylyltransferase, EC 2.7.7.13
   GTP + H+ + D-Mannose 1-phosphate -> GDP-alpha-D-mannose(2-) + Diphosphate  (cytoplasm)
   Genes: WP_036979926.1 or HMPREF9153_RS01465 or HMPREF9153_RS01465 or WP_036979926.1
   Rhea 15232; KEGG R00885; MetaNetX MNXR101375

15. salicylaldehyde:NAD+ oxidoreductase
   H2O + NAD+ + Salicylaldehyde <-> 2 H+ + NADH + Salicylic acid, o-Hydroxybenzoic acid  (cytoplasm)
   Genes: WP_004810524.1 or HMPREF9153_RS06630

Subsystem: Fructose and mannose metabolism